Complex: Predicted complex RPS19BP1-ZNF512-ZNF724
Organism: Homo sapiens
Complex Portal accession: CPX-21165

Components:
1. ZNF724 (Zinc finger protein 724, UniProt A8MTY0)
2. RPS19BP1 (Active regulator of SIRT1, UniProt Q86WX3)
3. ZNF512 (Zinc finger protein 512, UniProt Q96ME7)

hu.MAP: huMAP3_03099.1
Evidence: machine learning method evidence used in automatic assertion (ECO:0008004)